Oxidative Phosphorylation in Lactobacillus hominis DSM 23910 CRBIP 24 179 type strain CRBIP 24 179
Subsystem of EMBL GEMs Lactobacillus hominis DSM 23910 CRBIP 24 179 type strain CRBIP 24 179, a genome-scale metabolic model of Lactobacillus hominis DSM 23910 CRBIP 24 179 type strain CRBIP 24 179. It holds 3 reactions and 5 genes.
The model file names no subsystems; reactions are grouped by the subsystem or pathway that their identifiers have in BiGG, VMH, KEGG or MetaCyc, so a group may be only a fragment of its pathway.

reaction | equation | compartment | EC | gene rule | PMID
CA2abc: Calcium transport via ABC system | ATP [cytosol] + H2O [cytosol] + Calcium [extracellular space] → ADP [cytosol] + Calcium [cytosol] + H+ [cytosol] + Phosphate [cytosol] | several | 3.6.3.8 | BN55_RS06225 | -
POX: Pyruvate oxidase | H2O + Pyruvate + Ubiquinone-8 → Acetate + CO2 + Ubiquinol-8 | cytosol | - | spxB | -
TRDR: Thioredoxin reductase (NADPH) | H+ + NADPH + Oxidized thioredoxin → NADP+ + Reduced thioredoxin | cytosol | 1.8.1.9 | WP_008469721.1 or BN55_RS04440 or trxB | -